AMP biosynthesis via de novo pathway in Leptotrichia wadei

Class: Purine metabolism. Proteins placed by automatic annotation (unreviewed entries).

Sub-pathway: AMP from IMP
Step 1 of 2: adenylosuccinate synthase (EC 6.3.4.4). Genes: purA (HMPREF3180_01212, A0A134AAS2)
  IMP + L-aspartate + GTP = N(6)-(1,2-dicarboxyethyl)-AMP + GDP + phosphate + 2 H(+) [RHEA:15753]
Step 2 of 2: adenylosuccinate lyase (EC 4.3.2.2). Genes: HMPREF3180_01208 (A0A134AAU2)
  (2S)-2-[5-amino-1-(5-phospho-beta-D-ribosyl)imidazole-4-carboxamido]succinate = 5-amino-1-(5-phospho-beta-D-ribosyl)imidazole-4-carboxamide + fumarate [RHEA:23920]
  N(6)-(1,2-dicarboxyethyl)-AMP = fumarate + AMP [RHEA:16853]
